UMP biosynthesis via salvage pathway in Burkholderia gladioli BSR3

Class: Pyrimidine metabolism. Proteins placed by automatic annotation (unreviewed entries).

Sub-pathway: UMP from uracil
Step 1 of 1: uracil phosphoribosyltransferase (EC 2.4.2.9). Genes: upp (bgla_1g29720, F2LEU6)
  UMP + diphosphate = 5-phospho-alpha-D-ribose 1-diphosphate + uracil [RHEA:13017]
